# Coenzyme metabolism > tetrapyrrol biosynthesis > chlorophyll metabolism > chlorophyll(ide) interconversions > chlorophyll synthase ChlG

Organism: Ostreococcus lucimarinus
Source: MapMan bin assignment (Mercator4 X4, Ensembl Plants 39)

Genes assigned to this bin (1):
- OSTLU_16384 (hypothetical protein)

Identifier: 7.12.6.6.2
Parent bin: Coenzyme metabolism > tetrapyrrol biosynthesis > chlorophyll metabolism > chlorophyll(ide) interconversions
